A KEGG organism pathway
Organism: Paraburkholderia bonniea (Prokaryotes > Bacteria > Betaproteobacteria > Paraburkholderia)
Genes are placed on KEGG's reference pathway by orthology. The organism may not use every step.

Reactions:
* UDP-N-acetyl-alpha-D-glucosamine => UDP-N-acetyl-3-(1-carboxyvinyl)-D-glucosamine. Phosphoenolpyruvate + UDP-N-acetyl-alpha-D-glucosamine <=> UDP-N-acetyl-3-(1-carboxyvinyl)-D-glucosamine + Orthophosphate (R00660, EC 2.5.1.7). Catalysed by UDP-N-acetylglucosamine 1-carboxyvinyltransferase: murA (QS306_02755).
* UDP-N-acetyl-3-(1-carboxyvinyl)-D-glucosamine => UDP-N-acetylmuramate. UDP-N-acetylmuramate + NAD+ <=> UDP-N-acetyl-3-(1-carboxyvinyl)-D-glucosamine + NADH + H+ (R03191, EC 1.3.1.98). Catalysed by UDP-N-acetylmuramate dehydrogenase: murB (QS306_11275).
* UDP-N-acetylmuramate => UDP-N-acetylmuramoyl-L-alanine. ATP + UDP-N-acetylmuramate + L-Alanine <=> ADP + Orthophosphate + UDP-N-acetylmuramoyl-L-alanine (R03193, EC 6.3.2.8). Catalysed by UDP-N-acetylmuramate--alanine ligase: murC (QS306_03040).
* UDP-N-acetylmuramoyl-L-alanine => UDP-N-acetylmuramoyl-L-alanyl-D-glutamate. ATP + UDP-N-acetylmuramoyl-L-alanine + D-Glutamate <=> ADP + Orthophosphate + UDP-N-acetylmuramoyl-L-alanyl-D-glutamate (R02783, EC 6.3.2.9). Catalysed by UDP-N-acetylmuramoylalanine--D-glutamate ligase: murD (QS306_03025).
* UDP-N-acetylmuramoyl-L-alanyl-gamma-D-glutamyl-L-lysine + D-Alanyl-D-alanine => UDPMurNAc(oyl-L-Ala-D-gamma-Glu-L-Lys-D-Ala-D-Ala). ATP + UDP-N-acetylmuramoyl-L-alanyl-gamma-D-glutamyl-L-lysine + D-Alanyl-D-alanine <=> ADP + Orthophosphate + UDPMurNAc(oyl-L-Ala-D-gamma-Glu-L-Lys-D-Ala-D-Ala) (R04573, EC 6.3.2.10). Catalysed by UDP-N-acetylmuramoyl-tripeptide--D-alanyl-D-alanine ligase: murF (QS306_03015).
* UDPMurNAc(oyl-L-Ala-D-gamma-Glu-L-Lys-D-Ala-D-Ala) + di-trans,poly-cis-Undecaprenyl phosphate => MurAc(oyl-L-Ala-D-gamma-Glu-L-Lys-D-Ala-D-Ala)-diphospho-undecaprenol. UDPMurNAc(oyl-L-Ala-D-gamma-Glu-L-Lys-D-Ala-D-Ala) + di-trans,poly-cis-Undecaprenyl phosphate <=> UMP + MurAc(oyl-L-Ala-D-gamma-Glu-L-Lys-D-Ala-D-Ala)-diphospho-undecaprenol (R05629, EC 2.7.8.13). Catalysed by phospho-N-acetylmuramoyl-pentapeptide-transferase: mraY (QS306_03020).
* MurAc(oyl-L-Ala-D-gamma-Glu-L-Lys-D-Ala-D-Ala)-diphospho-undecaprenol => Undecaprenyl-diphospho-N-acetylmuramoyl-(N-acetylglucosamine)-L-alanyl-gamma-D-glutamyl-L-lysyl-D-alanyl-D-alanine. MurAc(oyl-L-Ala-D-gamma-Glu-L-Lys-D-Ala-D-Ala)-diphospho-undecaprenol + UDP-N-acetyl-alpha-D-glucosamine <=> Undecaprenyl-diphospho-N-acetylmuramoyl-(N-acetylglucosamine)-L-alanyl-gamma-D-glutamyl-L-lysyl-D-alanyl-D-alanine + UDP (R05662, EC 2.4.1.227). Catalysed by UDP-N-acetylglucosamine--N-acetylmuramyl-(pentapeptide) pyrophosphoryl-undecaprenol N-acetylglucosamine transferase: murG (QS306_03035).
* UDP-N-acetylmuramoyl-L-alanyl-D-glutamate => UDP-N-acetylmuramoyl-L-alanyl-gamma-D-glutamyl-meso-2,6-diaminopimelate. ATP + UDP-N-acetylmuramoyl-L-alanyl-D-glutamate + meso-2,6-Diaminoheptanedioate <=> ADP + Orthophosphate + UDP-N-acetylmuramoyl-L-alanyl-gamma-D-glutamyl-meso-2,6-diaminopimelate (R02788, EC 6.3.2.13). Catalysed by UDP-N-acetylmuramoyl-L-alanyl-D-glutamate--2,6-diaminopimelate ligase: QS306_03010.
* UDP-N-acetylmuramoyl-L-alanyl-gamma-D-glutamyl-meso-2,6-diaminopimelate + D-Alanyl-D-alanine => UDP-N-acetylmuramoyl-L-alanyl-D-glutamyl-6-carboxy-L-lysyl-D-alanyl-D-alanine. ATP + UDP-N-acetylmuramoyl-L-alanyl-gamma-D-glutamyl-meso-2,6-diaminopimelate + D-Alanyl-D-alanine <=> ADP + Orthophosphate + UDP-N-acetylmuramoyl-L-alanyl-D-glutamyl-6-carboxy-L-lysyl-D-alanyl-D-alanine (R04617, EC 6.3.2.10). Catalysed by UDP-N-acetylmuramoyl-tripeptide--D-alanyl-D-alanine ligase: murF.
* UDP-N-acetylmuramoyl-L-alanyl-D-glutamyl-6-carboxy-L-lysyl-D-alanyl-D-alanine + di-trans,poly-cis-Undecaprenyl phosphate => Undecaprenyl-diphospho-N-acetylmuramoyl-L-alanyl-D-glutamyl-meso-2,6-diaminopimeloyl-D-alanyl-D-alanine. UDP-N-acetylmuramoyl-L-alanyl-D-glutamyl-6-carboxy-L-lysyl-D-alanyl-D-alanine + di-trans,poly-cis-Undecaprenyl phosphate <=> UMP + Undecaprenyl-diphospho-N-acetylmuramoyl-L-alanyl-D-glutamyl-meso-2,6-diaminopimeloyl-D-alanyl-D-alanine (R05630, EC 2.7.8.13). Catalysed by phospho-N-acetylmuramoyl-pentapeptide-transferase: mraY.
* Undecaprenyl-diphospho-N-acetylmuramoyl-L-alanyl-D-glutamyl-meso-2,6-diaminopimeloyl-D-alanyl-D-alanine => Undecaprenyl-diphospho-N-acetylmuramoyl-(N-acetylglucosamine)-L-alanyl-D-glutamyl-meso-2,6-diaminopimeloyl-D-alanyl-D-alanine. Undecaprenyl-diphospho-N-acetylmuramoyl-L-alanyl-D-glutamyl-meso-2,6-diaminopimeloyl-D-alanyl-D-alanine + UDP-N-acetyl-alpha-D-glucosamine <=> Undecaprenyl-diphospho-N-acetylmuramoyl-(N-acetylglucosamine)-L-alanyl-D-glutamyl-meso-2,6-diaminopimeloyl-D-alanyl-D-alanine + UDP (R05032, EC 2.4.1.227). Catalysed by UDP-N-acetylglucosamine--N-acetylmuramyl-(pentapeptide) pyrophosphoryl-undecaprenol N-acetylglucosamine transferase: murG.
* UDP-N-acetyl-3-(1-carboxyvinyl)-D-glucosamine => UDP-N-acetylmuramate. UDP-N-acetylmuramate + NADP+ <=> UDP-N-acetyl-3-(1-carboxyvinyl)-D-glucosamine + NADPH + H+ (R03192, EC 1.3.1.98). Catalysed by UDP-N-acetylmuramate dehydrogenase: murB.
* D-Alanine <=> D-Alanyl-D-alanine. ATP + 2 D-Alanine <=> ADP + Orthophosphate + D-Alanyl-D-alanine (R01150, EC 6.3.2.4). Catalysed by D-alanine-D-alanine ligase: QS306_03045.
* trans,trans-Farnesyl diphosphate => di-trans,poly-cis-Undecaprenyl diphosphate. trans,trans-Farnesyl diphosphate + 8 Isopentenyl diphosphate <=> di-trans,poly-cis-Undecaprenyl diphosphate + 8 Diphosphate (R06447, EC 2.5.1.31). Catalysed by undecaprenyl diphosphate synthase: QS306_08680.
* di-trans,poly-cis-Undecaprenyl diphosphate => di-trans,poly-cis-Undecaprenyl phosphate. di-trans,poly-cis-Undecaprenyl diphosphate + H2O <=> di-trans,poly-cis-Undecaprenyl phosphate + Orthophosphate (R05627, EC 3.6.1.27). Catalysed by undecaprenyl-diphosphatase: QS306_04365, QS306_05255.

Other genes on the map:
* mtgA (QS306_12345): monofunctional biosynthetic peptidoglycan transglycosylase [K03814; EC 2.4.99.28]
* QS306_02590: penicillin-binding protein 1A [K05366; EC 2.4.99.28, 3.4.16.4]
* QS306_08175: penicillin-binding protein 1A [K05366; EC 2.4.99.28, 3.4.16.4]
* mrdA (QS306_00155): penicillin-binding protein 2 [K05515; EC 3.4.16.4]
* QS306_03005: penicillin-binding protein 2 [K03587; EC 3.4.16.4]
* QS306_15235: penicillin-binding protein 2 [K03587; EC 3.4.16.4]
* QS306_13350: D-alanyl-D-alanine carboxypeptidase family protein [K07258; EC 3.4.16.4]
* dacB (QS306_11460): D-alanyl-D-alanine carboxypeptidase/D-alanyl-D-alanine-endopeptidase [K07259; EC 3.4.16.4, 3.4.21.-]

The pathway described above: Peptidoglycan biosynthesis - Paraburkholderia bonniea
KEGG pathway pbon00550
Class: Metabolism > Glycan biosynthesis and metabolism

Peptidoglycan is a macromolecule made of long aminosugar strands cross-linked by short peptides. It forms the cell wall in bacteria surrounding the cytoplasmic membrane. The glycan strands are typically comprised of repeating N-acetylglucosamine (GlcNAc) and N-acetylmuramic acid (MurNAc) disaccharides. Each MurNAc is linked to a peptide of three to five amino acid residues. Disaccharide subunits are first assembled on the cytoplasmic side of the bacterial membrane on a polyisoprenoid anchor (lipid I and II). Polymerization of disaccharide subunits by transglycosylases and cross-linking of glycan strands by transpeptidases occur on the other side of the membrane. Bacterial cell wall biosynthesis inhibitors form a major class of antibiotics.
